One subsystem of AGORA2 Porphyromonas gingivalis TDC60, a genome-scale metabolic model of Porphyromonas gingivalis TDC60, version 2.01: 3 reactions and 2 genes.
Reactions are grouped by the subsystem they have in other AGORA2 strains.

reaction | equation | compartment | EC | gene rule | PMID
alpha,beta-Dihydroxyethyl-TPP:formaldehyde glycolaldehydetransferase | alpha,beta-Dihydroxyethyl-ThDP + formaldehyde ⇌ glycerone + proton + Thiamine diphosphate | cytoplasm | - | WP_013816720.1 | -
D-Xylulose-5-phosphate:formaldehyde glycolaldehydetransferase | formaldehyde + D-xylulose 5-phosphate(2-) ⇌ glycerone + Glyceraldehyde 3-phosphate | cytoplasm | - | WP_013816720.1 | -
5,10-Methylenetetrahydromethanopterin: NADP+ Oxidoreductase | 5,10-Methylenetetrahydromethanopterin + Nicotinamide adenine dinucleotide phosphate ⇌ 5,10-Methenyl-5,6,7,8-tetrahydromethanopterin + Nicotinamide adenine dinucleotide phosphate - reduced | cytoplasm | - | WP_013816702.1 | -

Subsystem: Methane metabolism